teniposide pharmacokinetics pathway
Heterocephalus glaber, Rat Genome Database Pathway Ontology annotations

The pathway of processing - absorption, distribution, metabolism or elimination - of teniposide. Genetic variations can result in changes in the availability of the drug.

Identifier: PW:0002266
Parent terms: is a teniposide drug pathway
Evidence codes: ISO sequence orthology

Genes annotated directly (1):
- Mpo (myeloperoxidase): ISO from SMPDB
